A KEGG organism pathway
Organism: Rousettus aegyptiacus (Egyptian rousette) (Eukaryotes > Animals > Mammals > Chiroptera)
Genes are placed on KEGG's reference pathway by orthology. The organism may not use every step.

## Interactions and regulation (reference wiring, genes placed by orthology)
Key: -> activation, -| inhibition, => induced expression, =| repressed expression, --- binding, -+- dissociation, ..> indirect effect, -/- lost interaction, ... state change.
PTPRC -> HCK/LYN (dephosphorylation)
HCK/LYN -> FCGR1A; 107502475 [FCGR2A]; 107502476 [FCGR3]; GAB2 (phosphorylation)
GAB2 --- PIK3CB group (PIK3CB, PIK3CA, PIK3CD, PIK3R1, PIK3R2, 107517899 [PIK3R1_2_3])
PIK3CB group -> PLCG1/PLCG2 (binding/association)
PIK3CB group -> the complex of DNM2 + AMPH/BIN1 (indirect effect)
PIK3CB group -> Phosphatidylinositol-3,4,5-trisphosphate
Phosphatidylinositol-3,4,5-trisphosphate --- PLCG1/PLCG2
Phosphatidylinositol-3,4,5-trisphosphate -> PLD2/PLD1; AKT1/AKT3/AKT2
Phosphatidylinositol-3,4,5-trisphosphate -> MYO10 (indirect effect)
AKT1/AKT3/AKT2 -> RPS6KB2/RPS6KB1
PLCG1/PLCG2 -> D-myo-Inositol 1,4,5-trisphosphate; Diacylglycerol
Diacylglycerol -> PRKCD/PRKCE
PRKCD/PRKCE -| MARCKS/MARCKSL1 (phosphorylation)
PRKCD/PRKCE -> RAF1; PLA2G6
RAF1 -> MAP2K1 (phosphorylation)
MAP2K1 -> MAPK1/MAPK3 (phosphorylation)
MAPK1/MAPK3 -> PLA2G4E group (PLA2G4E, PLA2G4B, PLA2G4F, PLA2G4D, PLA2G4A, 107514503 [PLA2G4])
PLA2G4E group -> Arachidonate
PLA2G6 -> Arachidonate
PLD2/PLD1 -> SPHK2/SPHK1
PLD2/PLD1 -> Phosphatidate
Phosphatidate -> PIP5K1A/PIP5K1B/PIP5K1C; PLPP2/PLPP1/PLPP3
PLPP2/PLPP1/PLPP3 -> Diacylglycerol
PIP5K1A/PIP5K1B/PIP5K1C -> 1-Phosphatidyl-D-myo-inositol 4,5-bisphosphate
1-Phosphatidyl-D-myo-inositol 4,5-bisphosphate --- GSN/SCIN (indirect effect)
1-Phosphatidyl-D-myo-inositol 4,5-bisphosphate -> WAS
WAS -> ACTR2 group (ACTR2, ACTR3, ACTR3B, ARPC5L, ARPC5, ARPC4, ARPC3, ARPC1B, ARPC1A, ARPC2)
SPHK2/SPHK1 -> Sphingosine 1-phosphate
107502476 [FCGR3] --- SYK
107502476 [FCGR3] --- CRKL/CRK/107518179 [CRK] (indirect effect)
SYK -> PIK3CB group; PLCG1/PLCG2 (phosphorylation)
SYK -> PLD2/PLD1; ARF6; VAV2/VAV1/VAV3 (indirect effect)
ARF6 -> PLD2/PLD1; PIP5K1A/PIP5K1B/PIP5K1C
VAV2/VAV1/VAV3 -> RAC1/RAC2
VAV2/VAV1/VAV3 -> CDC42 (indirect effect)
CDC42 -> the complex of WAS + VASP
RAC1/RAC2 -> PIP5K1A/PIP5K1B/PIP5K1C; PAK1
RAC1/RAC2 -> WASF1/WASF2/WASF3; ARF6 (indirect effect)
WASF1/WASF2/WASF3 -> ACTR2 group
PAK1 -> LIMK1/LIMK2 (phosphorylation)
LIMK1/LIMK2 -| CFL1/CFL2 (phosphorylation)
CRKL/CRK/107518179 [CRK] -> DOCK1 (binding/association)
DOCK1 -> RAC1/RAC2
107502475 [FCGR2A] --- SYK
107502475 [FCGR2A] --- CRKL/CRK/107518179 [CRK] (indirect effect)
FCGR1A --- SYK
FCGR1A --- CRKL/CRK/107518179 [CRK] (indirect effect)
107502477 [FCGR2B] --- INPP5D/INPPL1
LAT --- PIK3CB group
107507577 [IGH] -> FCGR1A; 107502475 [FCGR2A]; 107502476 [FCGR3] (binding/association)
Calcium cation -> PRKCA/PRKCB/PRKCG; GSN/SCIN
PRKCA/PRKCB/PRKCG -> PLA2G6; NCF1
ASAP1/ASAP2/ASAP3 -> ARF6

## Genes
PIP5K1A (107498996): phosphatidylinositol 4-phosphate 5-kinase type-1 alpha isoform X1 [K00889; EC 2.7.1.68]
PIP5K1B (107505403): phosphatidylinositol 4-phosphate 5-kinase type-1 beta isoform X1 [K00889; EC 2.7.1.68]
PIP5K1C (107520114): LOW QUALITY PROTEIN: phosphatidylinositol 4-phosphate 5-kinase type-1 gamma [K00889; EC 2.7.1.68]
PIK3CB (107513958): phosphatidylinositol 4,5-bisphosphate 3-kinase catalytic subunit beta isoform isoform X1 [K00922; EC 2.7.1.153]
PIK3CA (107517828): phosphatidylinositol 4,5-bisphosphate 3-kinase catalytic subunit alpha isoform [K00922; EC 2.7.1.153]
PIK3CD (107520152): phosphatidylinositol 4,5-bisphosphate 3-kinase catalytic subunit delta isoform isoform X1 [K00922; EC 2.7.1.153]
PLPP2 (107500958): phospholipid phosphatase 2 isoform X1 [K01080; EC 3.1.3.4, 3.1.3.113, 3.1.3.114, 3.1.3.115]
PLPP1 (107509645): phospholipid phosphatase 1 isoform X1 [K01080; EC 3.1.3.4, 3.1.3.113, 3.1.3.114, 3.1.3.115]
PLPP3 (107518343): phospholipid phosphatase 3 isoform X1 [K01080; EC 3.1.3.4, 3.1.3.113, 3.1.3.114, 3.1.3.115]
PLD2 (107509491): phospholipase D2 isoform X2 [K01115; EC 3.1.4.4]
PLD1 (107515926): phospholipase D1 isoform X1 [K01115; EC 3.1.4.4]
PLCG1 (107506741): 1-phosphatidylinositol 4,5-bisphosphate phosphodiesterase gamma-1 isoform X1 [K01116; EC 3.1.4.11]
PIK3R1 (107498704): phosphatidylinositol 3-kinase regulatory subunit alpha isoform X1 [K02649]
107517899: phosphoinositide-3-kinase regulatory subunit alpha/beta/delta [K02649]
PIK3R2 (107521668): phosphatidylinositol 3-kinase regulatory subunit beta isoform X1 [K02649]
PRKCA (107510307): protein kinase C alpha type isoform X1 [K02677; EC 2.7.11.13]
INPP5D (107504998): phosphatidylinositol 3,4,5-trisphosphate 5-phosphatase 1 [K03084; EC 3.1.3.86]
RAF1 (107519729): RAF proto-oncogene serine/threonine-protein kinase isoform X1 [K04366; EC 2.7.11.1]
MAP2K1 (107508942): dual specificity mitogen-activated protein kinase kinase 1 isoform X1 [K04368; EC 2.7.12.2]
MAPK1 (107497830): mitogen-activated protein kinase 1 [K04371; EC 2.7.11.24]
MAPK3 (107515836): mitogen-activated protein kinase 3 isoform X1 [K04371; EC 2.7.11.24]
RAC1 (107515925): ras-related C3 botulinum toxin substrate 1 isoform X2 [K04392]
CDC42 (107513058): cell division control protein 42 homolog isoform X1 [K04393]
PAK1 (107519160): serine/threonine-protein kinase PAK 1 isoform X1 [K04409; EC 2.7.11.1]
CRKL (107497859): crk-like protein [K04438]
CRK (107507729): adapter molecule crk isoform X1 [K04438]
107518179: C-crk adapter molecule crk [K04438]
AKT1 (107498395): RAC-alpha serine/threonine-protein kinase [K04456; EC 2.7.11.1]
AKT3 (107513978): RAC-gamma serine/threonine-protein kinase isoform X1 [K04456; EC 2.7.11.1]
AKT2 (107521783): RAC-beta serine/threonine-protein kinase isoform X1 [K04456; EC 2.7.11.1]
RPS6KB2 (107503682): ribosomal protein S6 kinase beta-2 isoform X1 [K04688; EC 2.7.11.1]
RPS6KB1 (107510136): ribosomal protein S6 kinase beta-1 isoform X1 [K04688; EC 2.7.11.1]
SPHK2 (107498846): LOW QUALITY PROTEIN: sphingosine kinase 2 [K04718; EC 2.7.1.91]
SPHK1 (107501245): sphingosine kinase 1 isoform X1 [K04718; EC 2.7.1.91]
VAV2 (107502025): guanine nucleotide exchange factor VAV2-like [K05730]
VAV1 (107511258): proto-oncogene vav isoform X1 [K05730]
VAV3 (107518292): guanine nucleotide exchange factor VAV3 isoform X1 [K05730]
LIMK1 (107502841): LIM domain kinase 1 [K05743; EC 2.7.11.1]
LIMK2 (107521058): LIM domain kinase 2 isoform X1 [K05744; EC 2.7.11.1]
WAS (107515028): wiskott-Aldrich syndrome protein isoform X1 [K05747]
WASF2 (107503537): wiskott-Aldrich syndrome protein family member 2 [K05748]
WASF1 (107519372): wiskott-Aldrich syndrome protein family member 1 isoform X1 [K05753]
ARPC5L (107506642): actin-related protein 2/3 complex subunit 5-like protein [K05754]
ARPC5 (107511298): actin-related protein 2/3 complex subunit 5 [K05754]
ARPC4 (107504870): actin-related protein 2/3 complex subunit 4 [K05755]
ARPC3 (107513242): actin-related protein 2/3 complex subunit 3 isoform X1 [K05756]
ARPC1B (107517854): actin-related protein 2/3 complex subunit 1B [K05757]
ARPC1A (107517855): LOW QUALITY PROTEIN: actin-related protein 2/3 complex subunit 1A [K05757]
ARPC2 (107516729): actin-related protein 2/3 complex subunit 2 [K05758]
CFL1 (107497524): cofilin-1 [K05765]
CFL2 (107514407): cofilin-2 [K05765]
GSN (107516306): gelsolin isoform X1 [K05768]
SCIN (107518754): adseverin [K05768]
LYN (107500716): tyrosine-protein kinase Lyn isoform X1 [K05854; EC 2.7.10.2]
SYK (107518638): tyrosine-protein kinase SYK isoform X1 [K05855; EC 2.7.10.2]
PLCG2 (107521319): 1-phosphatidylinositol 4,5-bisphosphate phosphodiesterase gamma-2 isoform X2 [K05859; EC 3.1.4.11]
PRKCD (107516555): protein kinase C delta type isoform X1 [K06068; EC 2.7.11.13]
WASF3 (107498593): wiskott-Aldrich syndrome protein family member 3 [K06083]
VASP (107515989): vasodilator-stimulated phosphoprotein isoform X1 [K06274]
107502476: low affinity immunoglobulin gamma Fc region receptor III-B-like isoform X1 [K06463]
107502475: low affinity immunoglobulin gamma Fc region receptor II-a-like [K06472]
PTPRC (107513637): receptor-type tyrosine-protein phosphatase C isoform X1 [K06478; EC 3.1.3.48]
FCGR1A (107504605): high affinity immunoglobulin gamma Fc receptor I [K06498]
107507577: Ig heavy chain Mem5-like [K06856]
LAT (107515810): linker for activation of T-cells family member 1 [K07362]
RAC2 (107519267): ras-related C3 botulinum toxin substrate 2 [K07860]
ARF6 (107511431): ADP-ribosylation factor 6 [K07941]
NCF1 (107514979): neutrophil cytosol factor 1 [K08011]
GAB2 (107519146): GRB2-associated-binding protein 2 [K08091]
HCK (107512878): tyrosine-protein kinase HCK isoform X1 [K08893; EC 2.7.10.2]
ASAP1 (107497684): Arf-GAP with SH3 domain, ANK repeat and PH domain-containing protein [K12488]
ASAP2 (107498258): Arf-GAP with SH3 domain, ANK repeat and PH domain-containing protein [K12488]
ASAP3 (107501034): Arf-GAP with SH3 domain, ANK repeat and PH domain-containing protein [K12488]
MYO10 (107497287): unconventional myosin-X isoform X1 [K12559]
107502477: low affinity immunoglobulin gamma Fc region receptor II-like isoform X1 [K12560]
MARCKS (107506302): myristoylated alanine-rich C-kinase substrate [K12561]
AMPH (107501703): amphiphysin [K12562]
BIN1 (107516887): amphiphysin [K12562]
MARCKSL1 (107513592): MARCKS-related protein [K13536]
DOCK1 (107512566): LOW QUALITY PROTEIN: dedicator of cytokinesis protein 1 [K13708]
INPPL1 (107517370): phosphatidylinositol 3,4,5-trisphosphate 5-phosphatase 2 isoform X1 [K15909; EC 3.1.3.86]
PLA2G4E (107510914): cytosolic phospholipase A2 epsilon [K16342; EC 3.1.1.4]
PLA2G4B (107510922): cytosolic phospholipase A2 beta isoform X4 [K16342; EC 3.1.1.4]
PLA2G4F (107510924): cytosolic phospholipase A2 zeta isoform X2 [K16342; EC 3.1.1.4]
PLA2G4D (107510925): cytosolic phospholipase A2 delta [K16342; EC 3.1.1.4]
107514503: cytosolic phospholipase A2 beta-like isoform X1 [K16342; EC 3.1.1.4]
PLA2G4A (107521615): cytosolic phospholipase A2 [K16342; EC 3.1.1.4]
PLA2G6 (107519256): 85/88 kDa calcium-independent phospholipase A2 isoform X1 [K16343; EC 3.1.1.4]
ACTR2 (107518315): actin-related protein 2 isoform X1 [K17260]
PRKCE (107509571): protein kinase C epsilon type isoform X1 [K18050; EC 2.7.11.13]
ACTR3 (107516501): actin-related protein 3 [K18584]
ACTR3B (107520306): actin-related protein 3B isoform X1 [K18584]
PRKCB (107516091): protein kinase C beta type isoform X1 [K19662; EC 2.7.11.13]
PRKCG (107503061): protein kinase C gamma type isoform X2 [K19663; EC 2.7.11.13]
DNM2 (107515082): dynamin-2 isoform X1 [K23484; EC 3.6.5.5]

Name of this pathway: Fc gamma R-mediated phagocytosis - Rousettus aegyptiacus (Egyptian rousette)
KEGG pathway ray04666
Class: Organismal Systems > Immune system
